Organism: Anacardium occidentale
Source: CashewCyc enzyme list, placed on PMN pathways by enzyme name (computationally predicted pathway/genome database)

Reactions in order:
1. phosphoenolpyruvate + D-erythrose 4-phosphate + H2O => 3-deoxy-D-arabino-heptulosonate 7-phosphate + phosphate (EC 2.5.1.54)
   enzyme: 3-deoxy-7-phosphoheptulonate synthase, encoded by Anaoc.0009s0771, Anaoc.0009s0767, Anaoc.0012s0477, Anaoc.0003s1702, Anaoc.0001s1359, Anaoc.0001s1358
2. 3-deoxy-D-arabino-heptulosonate 7-phosphate => 3-dehydroquinate + phosphate (EC 4.2.3.4)
   enzyme: 3-dehydroquinate synthase, encoded by Anaoc.0001s1028
3. 3-dehydroquinate => H2O + 3-dehydroshikimate (EC 4.2.1.10)
   enzyme: 3-dehydroquinate dehydratase, encoded by Anaoc.0008s0587, Anaoc.0603s0026, Anaoc.0004s0058, Anaoc.0008s0833
4. H+ + 3-dehydroshikimate + NADPH => shikimate + NADP+ (EC 1.1.1.25)
   enzyme: shikimate dehydrogenase, encoded by Anaoc.0008s0834, Anaoc.0008s0587, Anaoc.0603s0026, Anaoc.0004s0058, Anaoc.0008s0833, Anaoc.0005s1571, Anaoc.0005s1570
5. shikimate + ATP => H+ + shikimate 3-phosphate + ADP (EC 2.7.1.71)
   enzyme: shikimate kinase, encoded by Anaoc.1352s0001, Anaoc.0017s0959, Anaoc.0017s0973, Anaoc.0017s0955, Anaoc.0017s0965, Anaoc.0017s0976, Anaoc.0017s0922, Anaoc.0017s0925, Anaoc.0012s0160, Anaoc.0682s0001, Anaoc.0001s1212, Anaoc.0022s0001, Anaoc.0023s0010, Anaoc.0023s0038
6. shikimate 3-phosphate + phosphoenolpyruvate => 5-enolpyruvoyl-shikimate 3-phosphate + phosphate (EC 2.5.1.19)
   enzyme: 3-phosphoshikimate 1-carboxyvinyltransferase, encoded by Anaoc.0006s1933, Anaoc.0002s2164
7. 5-enolpyruvoyl-shikimate 3-phosphate => phosphate + chorismate (EC 4.2.3.5)
   enzyme: chorismate synthase, encoded by Anaoc.0016s1245

Genes (31): Anaoc.0009s0771, Anaoc.0009s0767, Anaoc.0012s0477, Anaoc.0003s1702, Anaoc.0001s1359, Anaoc.0001s1358, Anaoc.0001s1028, Anaoc.0008s0587, Anaoc.0603s0026, Anaoc.0004s0058, Anaoc.0008s0833, Anaoc.0008s0834, Anaoc.0005s1571, Anaoc.0005s1570, Anaoc.1352s0001, Anaoc.0017s0959, Anaoc.0017s0973, Anaoc.0017s0955, Anaoc.0017s0965, Anaoc.0017s0976, Anaoc.0017s0922, Anaoc.0017s0925, Anaoc.0012s0160, Anaoc.0682s0001, Anaoc.0001s1212, Anaoc.0022s0001, Anaoc.0023s0010, Anaoc.0023s0038, Anaoc.0006s1933, Anaoc.0002s2164, Anaoc.0016s1245

The pathway described above is: chorismate biosynthesis I

Identifier: ARO-PWY
Synonyms: aromatic amino acid biosynthesis; shikimate pathway
Pathway class: Chorismate Biosynthesis
Sub-pathways: chorismate biosynthesis from 3-dehydroquinate; 3-dehydroquinate biosynthesis I
Linked pathways: D-erythrose 4-phosphate -> pentose phosphate pathway (non-oxidative branch)
Evidence in the reference record: computational

Summary (from the reference record of this pathway):
Chorismate is an important intermediate that leads to the biosyntrhesis of several essential metabolites, including the aromatic amino acids L-phenylalanine, L-tyrosine and L-tryptophan, vitamins E and K, ubiquinone and certain siderophores [PMID 4200844, 2279393]. In this pathway, which is often referred to as the shikimate pathway, chorismate is synthesized from the central metabolite D-erythrose 4-phosphate. The pathway is found in prokaryotes (mostly bacteria) and several eukaryotes, including ascomycete fungi, apicomplexans, plants and algae [PMID 16963634]. The presence of the pathway in many parasites and pathogens, but not in metazoa, makes it a prime drug target [PMID 17348836]. The broad-spectrum systemic herbicide glyphosate, which is used to kill weeds (known best under the tradename Roundup) is an inhibitor of the enzyme 5-enolpyruvylshikimate-3-phosphate synthase (EC 2.5.1.19), which catalyzes a reaction in the pathway (the condensation of shikimate 3-phosphate and phosphoenolpyruvate to form 5-enolpyruvoyl-shikimate 3-phosphate). The organization and structure of the shikimate pathway enzymes varies between taxonomic groups [PMID 2824247], with a differential distribution of fused genes. In most prokaryotes the seven shikimate pathway enzymes are encoded as separate polypeptides. The plant enzymes (which are nucleus encoded, but assumed to function within the plastid) are also encoded as separate polypeptides, with the exception of AroD and AroE that have fused to a single bifunctional polypeptide. In contrast, all fungi, as well as the apicomplexan Toxoplasma gondii, possess a pentafunctional supergene which includes conserved domains homologous to the genes (in fusion order) AroB, AroA, AroL/K, AroD, and AroE [PMID 2825635, 14711585]. In Escherichia coli, the first reaction in the pathway is catalyzed by three separate enzymes, each of which is subject to feedback inhibition by one of the three amino acids that are synthesized from chorismate - L-phenylalanine, L-tyrosine and L-tryptophan. The enzyme subject to regulation by tryptophan (encoded by aroH) cannot be inhibited more than 60 percent, ensuring that sufficient enzymatic activity is present to permit synthesis of the other four metabolites synthesized from chorismate even in the presence of all three amino acids.
